Vesicle trafficking > retrograde trafficking > vesicle tethering > COG tethering complex > component COG5
Physcomitrium patens, MapMan bin assignment (MapMan store resource 542)

Identifier: 22.2.3.1.5
Parent bin: Vesicle trafficking > retrograde trafficking > vesicle tethering > COG tethering complex

Genes assigned to this bin (2):
- pp3c10_16550v3.1
- pp3c14_13420v3.1
